A KEGG organism pathway
Organism: Natrinema zhouii (Prokaryotes > Archaea > Methanobacteriota > Natrinema)
Genes are placed on KEGG's reference pathway by orthology. The organism may not use every step.

Reaction sequence 1
1. Propanoyl-CoA => (S)-Methylmalonyl-CoA. ATP + Propanoyl-CoA + HCO3- <=> ADP + Orthophosphate + (S)-Methylmalonyl-CoA (R01859, EC 6.4.1.3). Catalysed by acetyl-CoA/propionyl-CoA/long-chain acyl-CoA carboxylase, biotin carboxylase, biotin carboxyl carrier protein: HYG81_14435; acetyl-CoA/propionyl-CoA carboxylase carboxyl transferase subunit: HYG81_14450; acetyl-CoA/propionyl-CoA carboxylase, PccX subunit: HYG81_14445.
2. (S)-Methylmalonyl-CoA <=> (R)-Methylmalonyl-CoA. (R)-Methylmalonyl-CoA <=> (S)-Methylmalonyl-CoA (R02765, EC 5.1.99.1). Catalysed by methylmalonyl-CoA/ethylmalonyl-CoA epimerase: HYG81_24775, mce (HYG81_02440).
3. (R)-Methylmalonyl-CoA <=> Succinyl-CoA (R00833, EC 5.4.99.2). Catalysed by methylmalonyl-CoA mutase, N-terminal domain: HYG81_17130, HYG81_22575, HYG81_23685, HYG81_02455; methylmalonyl-CoA mutase, C-terminal domain: HYG81_16855, HYG81_22580.

Reaction sequence 2 (genes listed for only part of it)
1. L-Leucine <=> 4-Methyl-2-oxopentanoate. L-Leucine + 2-Oxoglutarate <=> 4-Methyl-2-oxopentanoate + L-Glutamate (R01090, EC 2.6.1.42). Catalysed by branched-chain amino acid aminotransferase: HYG81_12975, HYG81_04905.
2. 4-Methyl-2-oxopentanoate + Enzyme N6-(lipoyl)lysine => [Dihydrolipoyllysine-residue (2-methylpropanoyl)transferase] S-(3-methylbutanoyl)dihydrolipoyllysine. Reaction R07601 then R07602. No gene is listed for this step.
3. [Dihydrolipoyllysine-residue (2-methylpropanoyl)transferase] S-(3-methylbutanoyl)dihydrolipoyllysine => 3-Methylbutanoyl-CoA + Enzyme N6-(dihydrolipoyl)lysine. Reaction R04097. No gene is listed for this step.
4. Enzyme N6-(dihydrolipoyl)lysine => Enzyme N6-(lipoyl)lysine. Enzyme N6-(dihydrolipoyl)lysine + NAD+ <=> Enzyme N6-(lipoyl)lysine + NADH + H+ (R07618, EC 1.8.1.4). Catalysed by dihydrolipoyl dehydrogenase: lpdA (HYG81_09470).
5. From the product of step 3: 3-Methylbutanoyl-CoA => 3-Methylcrotonyl-CoA. 3-Methylbutanoyl-CoA + FAD <=> 3-Methylcrotonyl-CoA + FADH2 (R04095, EC 1.3.8.7). Catalysed by acyl-CoA dehydrogenase: HYG81_11925, HYG81_23815.
6. 3-Methylcrotonyl-CoA => 3-Methylglutaconyl-CoA. Reaction R04138. No gene is listed for this step.
7. 3-Methylglutaconyl-CoA <=> (S)-3-Hydroxy-3-methylglutaryl-CoA. Reaction R02085. No gene is listed for this step.
8. (S)-3-Hydroxy-3-methylglutaryl-CoA => Acetoacetate. (S)-3-Hydroxy-3-methylglutaryl-CoA <=> Acetyl-CoA + Acetoacetate (R01360, EC 4.1.3.4). Catalysed by hydroxymethylglutaryl-CoA lyase: HYG81_19300, HYG81_24220.

Further reactions
- (S)-2-Methylbutanoyl-CoA => 2-Methylbut-2-enoyl-CoA. (S)-2-Methylbutanoyl-CoA + Acceptor <=> 2-Methylbut-2-enoyl-CoA + Reduced acceptor (R03172, EC 1.3.8.7). Catalysed by acyl-CoA dehydrogenase: HYG81_11925, HYG81_23815.
- 2-Methylacetoacetyl-CoA => Propanoyl-CoA + Acetyl-CoA. Propanoyl-CoA + Acetyl-CoA <=> CoA + 2-Methylacetoacetyl-CoA (R00927, EC 2.3.1.16). Catalysed by acetyl-CoA acyltransferase: HYG81_11845, HYG81_11930, HYG81_24725.
- Acetyl-CoA <=> Acetoacetyl-CoA. 2 Acetyl-CoA <=> CoA + Acetoacetyl-CoA (R00238, EC 2.3.1.16, 2.3.1.9). Catalysed by acetyl-CoA C-acetyltransferase: HYG81_14350, HYG81_22770, HYG81_22985, HYG81_24715, HYG81_06680, HYG81_16830, HYG81_22550, HYG81_23665; acetyl-CoA acyltransferase: HYG81_11845, HYG81_11930, HYG81_24725.
- Acetyl-CoA + Acetoacetyl-CoA => (S)-3-Hydroxy-3-methylglutaryl-CoA. (S)-3-Hydroxy-3-methylglutaryl-CoA + CoA <=> Acetyl-CoA + H2O + Acetoacetyl-CoA (R01978, EC 2.3.3.10). Catalysed by hydroxymethylglutaryl-CoA synthase: HYG81_24720, HYG81_01820, HYG81_06675.
- 2-Methylpropanoyl-CoA => 2-Methylprop-2-enoyl-CoA. 2-Methylpropanoyl-CoA + Acceptor <=> 2-Methylprop-2-enoyl-CoA + Reduced acceptor (R02661, EC 1.3.8.7). Catalysed by acyl-CoA dehydrogenase: HYG81_11925, HYG81_23815.
- (S)-Methylmalonate semialdehyde => Methylmalonate. (S)-Methylmalonate semialdehyde + NAD+ + H2O <=> Methylmalonate + NADH + H+ (R03869, EC 1.2.1.3). Catalysed by aldehyde dehydrogenase (NAD+): HYG81_11860, HYG81_12855, HYG81_16620, HYG81_22840, HYG81_24695, HYG81_06765.
- L-Valine <=> 3-Methyl-2-oxobutanoic acid. L-Valine + 2-Oxoglutarate <=> 3-Methyl-2-oxobutanoic acid + L-Glutamate (R01214, EC 2.6.1.42). Catalysed by branched-chain amino acid aminotransferase: HYG81_12975, HYG81_04905.
- L-Isoleucine <=> (S)-3-Methyl-2-oxopentanoic acid. L-Isoleucine + 2-Oxoglutarate <=> (S)-3-Methyl-2-oxopentanoic acid + L-Glutamate (R02199, EC 2.6.1.42). Catalysed by branched-chain amino acid aminotransferase: HYG81_12975, HYG81_04905.

The pathway described above: Valine, leucine and isoleucine degradation - Natrinema zhouii
KEGG pathway nay00280
Class: Metabolism > Amino acid metabolism

Modules complete in this genome
- Propanoyl-CoA metabolism, propanoyl-CoA => succinyl-CoA (M00741)
